# Redox homeostasis > thiol-based redox regulation > thioredoxin activities > nucleoredoxin

Organism: Triticum turgidum
Source: MapMan bin assignment (PLAZA 5.0)

Genes assigned to this bin (3):
- TRITD2Bv1G223660
- TRITD2Av1G260990
- TRITD3Bv1G183490

Identifier: 10.4.3.8
Parent bin: Redox homeostasis > thiol-based redox regulation > thioredoxin activities
